Organism: Amycolatopsis xylanica. Proteins placed by automatic annotation (unreviewed entries).

Sub-pathway: N(2)-acetyl-L-ornithine from L-glutamate
Step 1 of 4: amino-acid N-acetyltransferase (EC 2.3.1.1); glutamate N-acetyltransferase (EC 2.3.1.35). Genes: argJ (SAMN05421504_1129, A0A1H3RU82)
  L-glutamate + acetyl-CoA = N-acetyl-L-glutamate + CoA + H(+) [RHEA:24292]
  N(2)-acetyl-L-ornithine + L-glutamate = N-acetyl-L-glutamate + L-ornithine [RHEA:15349]
Step 2 of 4: acetylglutamate kinase (EC 2.7.2.8). Genes: argB (SAMN05421504_1128, A0A1H3RUB9)
  N-acetyl-L-glutamate + ATP = N-acetyl-L-glutamyl 5-phosphate + ADP [RHEA:14629]
Step 3 of 4: N-acetyl-gamma-glutamyl-phosphate reductase (EC 1.2.1.38). Genes: argC (SAMN05421504_11210, A0A1H3RVB0)
  N-acetyl-L-glutamate 5-semialdehyde + phosphate + NADP(+) = N-acetyl-L-glutamyl 5-phosphate + NADPH + H(+) [RHEA:21588]
Step 4 of 4: acetylornithine transaminase (EC 2.6.1.11). Genes: argD (SAMN05421504_1127, A0A1H3RU48)
  N(2)-acetyl-L-ornithine + 2-oxoglutarate = N-acetyl-L-glutamate 5-semialdehyde + L-glutamate [RHEA:18049]

Sub-pathway: carbamoyl phosphate from bicarbonate
Step 1 of 1: carbamoyl-phosphate synthase (glutamine-hydrolyzing) (EC 6.3.5.5). Genes: carA (SAMN05421504_105292, A0A1H3J9J1)
  hydrogencarbonate + L-glutamine + 2 ATP + H2O = carbamoyl phosphate + L-glutamate + 2 ADP + phosphate + 2 H(+) [RHEA:18633]
  L-glutamine + H2O = L-glutamate + NH4(+) [RHEA:15889]
Step 1 of 1: carbamoyl-phosphate synthase (glutamine-hydrolyzing) (EC 6.3.5.5); carbamoyl-phosphate synthase (ammonia) (EC 6.3.4.16). Genes: carB (SAMN05421504_105293, A0A1H3J8F5)
  hydrogencarbonate + L-glutamine + 2 ATP + H2O = carbamoyl phosphate + L-glutamate + 2 ADP + phosphate + 2 H(+) [RHEA:18633]
  hydrogencarbonate + NH4(+) + 2 ATP = carbamoyl phosphate + 2 ADP + phosphate + 2 H(+) [RHEA:18029]

Sub-pathway: L-arginine from L-ornithine and carbamoyl phosphate
Step 2 of 3: argininosuccinate synthase (EC 6.3.4.5). Genes: argG (SAMN05421504_111164, A0A1H3RKW8)
  L-citrulline + L-aspartate + ATP = 2-(N(omega)-L-arginino)succinate + AMP + diphosphate + H(+) [RHEA:10932]
Step 3 of 3: argininosuccinate lyase (EC 4.3.2.1). Genes: argH (SAMN05421504_1124, A0A1H3RWD7)
  2-(N(omega)-L-arginino)succinate = fumarate + L-arginine [RHEA:24020]

Not placed at a step:
Other members. Genes: argR (SAMN05421504_1125, A0A1H3RU06)

Pathway: L-arginine biosynthesis (amino-acid biosynthesis) in Amycolatopsis xylanica.
